Apoptosis - fly - Nothobranchius furzeri (turquoise killifish)
KEGG pathway nfu04214
Organism: Nothobranchius furzeri (turquoise killifish) (Eukaryotes > Animals > Fishes > other Teleostei)
The steps and any description are KEGG's general ones. This genome's genes are matched to them by orthology.
Class: Cellular Processes > Cell growth and death

## Interactions and regulation (reference wiring, genes placed by orthology)
elf1 group (elf1, elf2a, elf2b, 107384299 [ELF1_2_4]) induces expression of casp7.
prdx4 inhibits xiap.
xiap inhibits casp7 and traf4a.
casp7 inhibits btf3/btf3l4/107394272 [EGD1], lmnb2/lmnb1, eif5 and parp1.
traf4a activates map3k5/si:ch211-1i11.3.
map3k5/si:ch211-1i11.3 indirectly activates mapk10 group (mapk10, mapk8a, mapk9, mapk8b).
mapk10 group activates jun by phosphorylation.
jun induces expression of dusp10.
dusp10 inhibits mapk10 group.
eif2ak3 activates atf4a/atf4b.
atf4a/atf4b inhibits and represses expression of xiap.
107392303 [HTRA2] inhibits xiap.
casp8/casp10/107384292 [CASP8] activates casp7.
egfra/107383161 [EGFR] activates kras/zgc:55558.
kras/zgc:55558 activates braf.
braf activates mapk3/mapk1.
The complex of stk3 + sav1 + lats1/lats2 inhibits and represses expression of xiap.
atm activates tp63.
atr activates tp63.
traf6 activates the complex of tab2 + map3k7.
map3k7 activates map2k7 by phosphorylation.
map2k7 activates mapk10 group by phosphorylation.

## Genes
btf3 (107374922): nascent polypeptide-associated complex subunit beta [K01527]
btf3l4 (107383524): nascent polypeptide-associated complex subunit beta [K01527]
107394272: nascent polypeptide-associated complex subunit beta [K01527]
apaf1 (107373731): apoptotic protease-activating factor [K02084]
apaf1 (107385893): apoptotic protease-activating factor [K02084]
boka (107387398): bcl-2-related ovarian killer protein homolog A-like [K02561]
traf6 (107383589): TNF receptor-associated factor 6 [K03175; EC 2.3.2.27]
eif5 (107391623): translation initiation factor 5 [K03262]
prdx4 (107386417): peroxiredoxin-4-like [K03386; EC 1.11.1.24]
107383161: melanoma receptor tyrosine-protein kinase-like [K04361; EC 2.7.10.1]
egfra (107383833): epidermal growth factor receptor isoform X1 [K04361; EC 2.7.10.1]
braf (107381355): serine/threonine-protein kinase B-raf isoform X1 [K04365; EC 2.7.11.1]
mapk3 (107376681): mitogen-activated protein kinase 1-like [K04371; EC 2.7.11.24]
mapk1 (107386038): mitogen-activated protein kinase 1 [K04371; EC 2.7.11.24]
atf4a (107375164): cyclic AMP-dependent transcription factor ATF-4-like isoform X1 [K04374]
atf4b (107376364): cyclic AMP-dependent transcription factor ATF-4-like [K04374]
casp7 (107387877): caspase-7 [K04397; EC 3.4.22.60]
casp8 (107384290): caspase-8-like isoform X1 [K04398; EC 3.4.22.61]
107384292: caspase-8-like isoform X1 [K04398; EC 3.4.22.61]
casp10 (107389982): caspase-8-like [K04398; EC 3.4.22.61]
tab2 (107396012): TGF-beta-activated kinase 1 and MAP3K7-binding protein 2 isoform X1 [K04404]
stk3 (107394672): serine/threonine-protein kinase 3 [K04412]
map3k5 (107377786): mitogen-activated protein kinase kinase kinase 5 isoform X1 [K04426; EC 2.7.11.25]
si:ch211-1i11.3 (107379353): mitogen-activated protein kinase kinase kinase 5-like [K04426; EC 2.7.11.25]
map3k7 (107395980): mitogen-activated protein kinase kinase kinase 7 isoform X1 [K04427; EC 2.7.11.25]
map2k7 (107382265): dual specificity mitogen-activated protein kinase kinase 7 isoform X1 [K04431; EC 2.7.12.2]
mapk10 (107374715): mitogen-activated protein kinase 10 isoform X1 [K04440; EC 2.7.11.24]
mapk8a (107375638): mitogen-activated protein kinase 8 isoform X1 [K04440; EC 2.7.11.24]
mapk9 (107375912): mitogen-activated protein kinase 9-like [K04440; EC 2.7.11.24]
mapk8b (107388204): mitogen-activated protein kinase 8 isoform X1 [K04440; EC 2.7.11.24]
jun (107384375): transcription factor AP-1 [K04448]
jun (107396464): transcription factor AP-1-like [K04448]
xiap (107384738): E3 ubiquitin-protein ligase XIAP [K04725; EC 2.3.2.27]
aifm1 (107386580): apoptosis-inducing factor 1 [K04727; EC 1.-.-.-]
atm (107380541): serine-protein kinase ATM isoform X1 [K04728; EC 2.7.11.1]
tspo (107385153): translocator protein [K05770]
mfn2 (107390565): mitofusin-2 [K06030; EC 3.6.5.-]
atr (107392030): serine/threonine-protein kinase ATR [K06640; EC 2.7.11.1]
lmnb2 (107387322): lamin B [K07611]
lmnb1 (107390270): lamin B [K07611]
zgc:55558 (107376655): GTPase KRas [K07827]
kras (107388963): GTPase KRas isoform X1 [K07827]
rhot1a (107376600): mitochondrial Rho GTPase 1 isoform X1 [K07870; EC 3.6.5.-]
rhot1b (107382319): mitochondrial Rho GTPase 1-A-like isoform X1 [K07870; EC 3.6.5.-]
107392303: serine protease HTRA2, mitochondrial-like [K08669; EC 3.4.21.108]
107376114: cytochrome c [K08738]
107389987: cytochrome c-b [K08738]
lats1 (107377782): serine/threonine-protein kinase LATS1 [K08791; EC 2.7.11.1]
lats2 (107389618): serine/threonine-protein kinase LATS2 [K08791; EC 2.7.11.1]
eif2ak3 (107373885): eukaryotic translation initiation factor 2-alpha kinase 3 [K08860; EC 2.7.11.1]
elf1 (107377798): ETS-related transcription factor Elf-4 [K09428]
107384299: ETS-related transcription factor Elf-1-like isoform X1 [K09428]
elf2a (107389623): ETS-related transcription factor Elf-2 isoform X1 [K09428]
elf2b (107396428): ETS-related transcription factor Elf-2-like isoform X1 [K09428]
traf4a (107379986): TNF receptor-associated factor 4 [K09848]
tp63 (107396912): tumor protein 63 isoform X1 [K10149]
birc6 (107375479): baculoviral IAP repeat-containing protein 6 isoform X1 [K10586; EC 2.3.2.23]
sav1 (107391753): scaffold protein salvador [K16686]
107384182: dynamin-1-like protein [K17065; EC 3.6.5.5]
dnm1l (107388483): dynamin-1-like protein isoform X1 [K17065; EC 3.6.5.5]
si:dkey-32e23.4 (107393754): dynamin-1-like protein isoform X1 [K17065; EC 3.6.5.5]
dusp10 (107377696): dual specificity protein phosphatase 10 [K20216; EC 3.1.3.16, 3.1.3.48]
parp1 (107377603): poly [ADP-ribose] polymerase 1 [K24070; EC 2.4.2.30]
